Pathway: Flagellar assembly - Pseudomonas tremae
KEGG pathway ptre02040
Organism: Pseudomonas tremae (Prokaryotes > Bacteria > other Gammaproteobacteria > Pseudomonas)
Genes are placed on KEGG's reference pathway by orthology. The organism may not use every step.
Only part of this genome's gene assignments is listed here.
Class: Cellular Processes > Cell motility

## Genes
flgA (I9H09_08495): flagellar basal body P-ring formation protein FlgA [K02386]
flgB (I9H09_08520): flagellar basal-body rod protein FlgB [K02387]
flgC (I9H09_08525): flagellar basal-body rod protein FlgC [K02388]
flgD (I9H09_08530): flagellar basal-body rod modification protein FlgD [K02389]
flgG (I9H09_08555): flagellar basal-body rod protein FlgG [K02392]
flgH (I9H09_08560): flagellar L-ring protein FlgH [K02393]
flgJ (I9H09_08570): peptidoglycan hydrolase FlgJ [K02395]
flgK (I9H09_08575): flagellar hook-associated protein 1 [K02396]
flgM (I9H09_08490): flagellar biosynthesis anti-sigma factor FlgM [K02398]
flhA (I9H09_08730): flagellar biosynthesis protein FlhA [K02400]
flhB (I9H09_08725): flagellar biosynthesis protein FlhB [K02401]
I9H09_08745: RNA polymerase sigma factor FliA [K02405]
I9H09_08600: flagellin FliC [K02406]
fliD (I9H09_08610): flagellar hook-associated protein 2 [K02407]
fliE (I9H09_08640): flagellar hook-basal body complex protein FliE [K02408]
fliF (I9H09_08645): flagellar M-ring protein FliF [K02409]
fliG (I9H09_08650): flagellar motor switch protein FliG [K02410]
fliH (I9H09_08655): flagellar assembly protein FliH [K02411]
fliI (I9H09_08660): flagellum-specific ATP synthase [K02412; EC 7.4.2.8]
fliJ (I9H09_08665): flagellar protein FliJ [K02413]
fliL (I9H09_08690): flagellar protein FliL [K02415]
fliL (I9H09_22725): flagellar protein FliL [K02415]
fliM (I9H09_08695): flagellar motor switch protein FliM [K02416]
fliN (I9H09_08700): flagellar motor switch protein FliN [K02417]
fliO (I9H09_08705): flagellar protein FliO/FliZ [K02418]
fliP (I9H09_08710): flagellar biosynthesis protein FliP [K02419]
fliR (I9H09_08720): flagellar biosynthesis protein FliR [K02421]
fliS (I9H09_08615): flagellar secretion chaperone FliS [K02422]
fliT (I9H09_08620): flagellar protein FliT [K02423]
tcyJ (I9H09_22490): L-cystine transport system substrate-binding protein [K02424]
motA (I9H09_21415): flagellar motor stator protein MotA [K02556]
motD (I9H09_08775): chemotaxis protein MotB [K02557]
motB (I9H09_21410): chemotaxis protein MotB [K02557]
rpoD (I9H09_02040): RNA polymerase primary sigma factor [K03086]
I9H09_19515: RNA polymerase factor sigma-54 [K03092]
I9H09_04805: flagellar protein FlhE [K03516]
I9H09_08625: sigma-54 dependent transcriptional regulator, flagellar regulatory protein [K10941]
I9H09_08635: sigma-54-dependent Fis family transcriptional regulator [K10943]
